AGORA2 Fournierella massiliensis DSM 100451, a genome-scale metabolic model of Fournierella massiliensis DSM 100451: subsystems with one or two reactions

Aminobenzoate degradation
1. 4-Nitrophenyl phosphate phosphohydrolase (4NTPPH2), EC 3.1.3.1, 3.1.3.2, 3.1.3.41
   4-nitrophenyl phosphate(2-) + H2O → H+ + phosphate + 4-Hydroxynitrobenzene, p-Nitrophenol  (cytosol)
   Genes: BN3267_RS10225

Propanoate metabolism
1. Acetoacetyl Coenzyme A:Acetate Coa-Transferase (AACOAT), EC 6.2.1.16
   Acetoacetate + ATP + CoA → Acetoacetyl-CoA + AMP + Diphosphate  (cytosol)
   Genes: BN3267_RS11810 or BN3267_RS06680
2. 2-Oxobutanoate formate lyase (OBTFL), EC 2.3.1.54
   2-Oxobutanoate + CoA → Formate + Propanoyl-CoA  (cytosol)
   Genes: BN3267_RS08980 or BN3267_RS08985 or BN3267_RS10185

Transport, extracellular
1. D-Alanyl-D-alanine diffusion extracellular to periplasm (ALAALAtex)
   D-Alanyl-D-alanine [extracellular space] ⇌ D-Alanyl-D-alanine [periplasm]

Glutathione metabolism
1. Alanyl Aminopeptidase (Cys-Gly) (AMPTASECG), EC 3.4.11.1, 3.4.11.2, 3.4.11.23, 3.4.13.-, 3.4.13.18
   L-cysteinylglycine + H2O → L-cysteine + Glycine  (cytosol)
   Genes: (BN3267_RS08850 or BN3267_RS11295) or BN3267_RS07465
2. Gamma-glutamyltransferase (GGTA), EC 2.3.2.2
   L-cysteinylglycine + L-glutamate → Reduced glutathione + H2O  (cytosol)

Biotin metabolism
1. biotin-carboxyl-carrier-protein:carbon-dioxide ligase (ADP-forming) (BTNCLi)
   Holocarboxylase (biotin covalent bound to Lys residue of apoC) + ATP + Bicarbonate → ADP + Carboxybiotin-carboxyl-carrier protein + H+ + phosphate  (cytosol)
   Genes: BN3267_RS14200 and BN3267_RS14195

Benzoate degradation
1. 4-carboxymuconolactone decarboxylase (CMLDC), EC 4.1.1.44
   2-Carboxy-2,5-dihydro-5-oxofuran-2-acetate + H+ → 5-Oxo-4,5-dihydrofuran-2-acetate + CO2  (cytosol)
   Genes: BN3267_RS01935

Nucleotide sugar metabolism
1. Glucose-1-Phosphate Thymidylyltransferase (G1PTT), EC 2.7.7.24
   dTTP + D-Glucose 1-phosphate + H+ → dTDP-glucose(2-) + Diphosphate  (cytosol)
   Genes: BN3267_RS08080
2. DTDPglucose 4, 6-Dehydratase (TDPGDH), EC 4.2.1.46
   dTDP-glucose(2-) → dTDP-4-dehydro-6-deoxy-alpha-D-glucose(2-) + H2O  (cytosol)
   Genes: BN3267_RS08090

Ascorbate and aldarate metabolism
1. glucarate dehydratase (GLCRD), EC 4.2.1.40
   D-glucarate(2-) → 5-Dehydro-4-deoxy-D-glucarate + H2O  (cytosol)
   Genes: BN3267_RS07385
2. D-glucarate hydro-lyase (GLCRHL), EC 4.2.1.40
   D-glucarate(2-) → 2-Dehydro-3-deoxy-D-glucarate + H2O  (cytosol)
   Genes: BN3267_RS07385

tRNA Charging
1. Glutamyl-tRNA synthetase (GLUTRS), EC 6.1.1.17
   ATP + L-glutamate + tRNA (Glu) → AMP + L-Glutamyl-tRNA(Glu) + Diphosphate  (cytosol)
   Genes: BN3267_RS03390 or BN3267_RS03390

Miscellaneous
1. Carboxylic Acid Dissociation (H2CO3D), EC 4.2.1.1
   CO2 + H2O ⇌ H+ + Bicarbonate  (cytosol)

Nitrogen metabolism
1. NADH:hydroxylamine oxidoreductase (HAMNOR)
   H2O + NAD+ + Ammonium ⇌ 2 H+ + Hydroxylamine + NADH  (cytosol)
   Genes: BN3267_RS11460

Biosynthesis of siderophore group nonribosomal peptides
1. isochorismatase (ICHORT), EC 3.3.2.1
   H2O + Isochorismate → 2,3-Dihydro-2,3-dihydroxybenzoate + Pyruvate  (cytosol)
   Genes: BN3267_RS16350

Oxidative phosphorylation
1. Inorganic Diphosphatase (PPA), EC 3.6.1.1
   H2O + Diphosphate → H+ + 2 phosphate  (cytosol)
   Genes: BN3267_RS08955

Histone phosphorylation
1. Protein-N(pai)-phosphohistidine:sugar N(pai)-phosphotransferase (PPHNPPT)
   galactitol + Protein N-pros-phosphohistidine → Galactitol 1-phosphate + Protein histidine  (cytosol)
   Genes: BN3267_RS05695 or BN3267_RS05695 or BN3267_RS05695

Pentose and glucuronate interconversions
1. L-ribulose-phosphate 4-epimerase (RBP4E), EC 5.1.3.4
   L-Ribulose 5-phosphate ⇌ D-xylulose 5-phosphate(2-)  (cytosol)
   Genes: BN3267_RS03765
2. UDPglucoseNAD+ oxidoreductase (UDPGDr), EC 1.1.1.22
   H2O + 2 NAD+ + UDPglucose ⇌ 3 H+ + 2 NADH + UDP-D-glucuronate  (cytosol)
   Genes: BN3267_RS14675 or BN3267_RS08810

Selenoamino acid metabolism
1. Selenophosphate Synthase (SELNPS), EC 2.7.9.3
   ATP + H2O + Selenide → AMP + phosphate + Selenophosphate  (cytosol)
   Genes: BN3267_RS03115 or BN3267_RS15590

Steroid metabolism
1. Steryl-Sulfatase (STS2), EC 3.1.6.2
   estrone 3-sulfate(1-) + H2O → Estrone cytosol + H+ + sulfate  (cytosol)
   Genes: BN3267_RS01480

ROS detoxification
1. hydrogen peroxide reductase (thioredoxin) (THIORDXi), EC 1.11.1.7
   Hydrogen peroxide + Reduced thioredoxin → 2 H2O + Oxidized thioredoxin  (cytosol)
   Genes: BN3267_RS02845

Thiamine metabolism
1. Thiamin Pyrophosphokinase (Ec 2.7.6.2) (TMDPK)
   ATP + Thiamin → AMP + H+ + Thiamine diphosphate  (cytosol)
   Genes: BN3267_RS10465

Others
1. Peptide-methionine thioredoxin-disulfide S-oxidoreductase (TRDOXOX)
   H2O + Peptide-L-methionine + Oxidized thioredoxin ⇌ Peptide-L-methionine (R)-S-oxide + Reduced thioredoxin  (cytosol)
   Genes: BN3267_RS10625

Sulfur metabolism
1. Thioredoxin reductase (EC 1.8.1.9) (TRDRr)
   H+ + NADPH + Oxidized thioredoxin ⇌ NADP+ + Reduced thioredoxin  (cytosol)
   Genes: BN3267_RS17410 or BN3267_RS07990 or BN3267_RS10215

CoA catabolism
1. ATP:Pantothenate 4-Phosphotransferase (r0679), EC 2.7.1.33
   N-[(R)-pantothenoyl]-L-cysteinate + ATP ⇌ N-((R)-4-Phosphopantothenoyl)-L-cysteine + ADP + H+  (cytosol)
   Genes: BN3267_RS16260